# Pandoraea vervacti NS15

Carbohydrate-active enzymes of this genome, by CAZy family (locus or protein name [GenBank protein]).
Taxonomy ID: 656178
Lineage: cellular organisms; Bacteria; Pseudomonadati; Pseudomonadota; Betaproteobacteria; Burkholderiales; Burkholderiaceae; Pandoraea
Glycoside Hydrolases (GH) in 26 proteins; GlycosylTransferases (GT) in 46 proteins; Carbohydrate Esterases (CE) in 2 proteins; Carbohydrate-Binding Modules (CBM) in 6 proteins

GH3
  UC34_03930 [AJP59397.1]
  UC34_20160 [AJP58624.1]
GH8
  UC34_13355 [AJP57702.1]
GH13
  UC34_12415 [AJP57583.1]
  UC34_12440 [AJP57587.1]
  UC34_12410 [APD11270.1]
GH15
  UC34_07880 [AJP56938.1]
GH18
  UC34_10205 [APD11487.1]
GH23
  UC34_01675 [AJP56054.1]
  UC34_05730 [APD11165.1]
  UC34_25170 [APD11150.1]
  UC34_08700 [APD11199.1]
GH23+CBM50
  UC34_16620 [AJP58154.1]
GH37
  UC34_16535 (TreF) [AJP59826.1]
GH44
  UC34_22235 [AJP60038.1]
GH73
  UC34_23995 (FlgJ) [AJP60087.1]
GH77
  UC34_12435 [AJP57586.1]
GH102
  UC34_21880 [AJP58877.1]
GH103
  UC34_06395 [APD11171.1]
GH186
  UC34_20450 (MdoG) [AJP59986.2]
  UC34_03925 (MdoG) [AJP59396.2]
GHnc
  UC34_24875 [AJP60183.1]
  UC34_01750 [APD11107.1]
  UC34_13620 [AJP57739.1]
GT2
  UC34_07370 [AJP56859.1]
  UC34_13340 [AJP57700.1]
  UC34_13670 [AJP59735.1]
  UC34_24960 [AJP60159.1]
  UC34_12530 [AJP57599.1]
  UC34_10795 [AJP57369.1]
  UC34_12505 [AJP57595.1]
  UC34_15665 [AJP59802.1]
  UC34_20545 [AJP58675.1]
  UC34_18900 [AJP58466.1]
  UC34_18905 [AJP58467.1]
  UC34_20445 [APD11400.1]
  UC34_10105 (fragment) [APD11220.1]
  UC34_10090 (fragment) [APD11219.1]
GT4
  UC34_23500 [AJP59113.1]
  UC34_12520 [AJP57597.1]
  UC34_23505 [AJP59114.1]
  UC34_20890 [AJP59999.1]
  UC34_15160 [AJP57948.1]
  UC34_23475 [AJP59108.1]
  UC34_11455 [APD11490.1]
  UC34_12480 [APD11272.1]
  UC34_20880 [AJP59998.2]
GT9
  UC34_18090 [AJP58354.1]
  UC34_20865 [AJP58719.1]
  UC34_12525 [AJP57598.1]
  UC34_12540 [APD11274.1]
GT19
  UC34_11125 [AJP57419.1]
GT20
  UC34_13590 [APD11292.1]
GT26
  UC34_22215 [AJP60036.1]
GT28
  UC34_21730 [AJP60019.1]
GT30
  UC34_20855 [APD11523.1]
GT51
  UC34_22775 [AJP59002.1]
  UC34_03785 [AJP59394.1]
  UC34_14560 [AJP59768.1]
  UC34_21455 [AJP58807.1]
  UC34_24405 [APD11531.1]
GT73
  UC34_11705 [APD11244.1]
GT83
  UC34_10810 [AJP59628.1]
  UC34_11960 [APD11254.1]
GT104
  UC34_20150 [AJP59975.2]
GT112
  UC34_19120 [AJP58491.1]
GT119
  UC34_21735 [AJP58857.1]
  UC34_01115 [AJP59299.1]
GT121
  UC34_20540 [APD11406.1]
  UC34_20945 [APD11524.1]
CE4
  UC34_11290 [AJP57447.1]
CE11
  UC34_21700 [AJP58851.1]
CBM48+GH13
  UC34_12430 [AJP57585.1]
  UC34_12420 [AJP57584.1]
CBM50
  UC34_20440 [AJP59985.1]
  UC34_15100 [AJP57941.1]
  UC34_09780 [AJP57212.1]